# Caprolactam degradation - Acinetobacter pittii
KEGG pathway acc00930
Organism: Acinetobacter pittii (Prokaryotes > Bacteria > other Gammaproteobacteria > Acinetobacter)
The steps and any description are KEGG's general ones. This genome's genes are matched to them by orthology.
Class: Metabolism > Xenobiotics biodegradation and metabolism

Reactions:
  epsilon-Caprolactone => 6-Hydroxyhexanoic acid. epsilon-Caprolactone + H2O <=> 6-Hydroxyhexanoic acid (R03751, EC 3.1.1.17, 3.1.1.83). Catalysed by gluconolactonase: drp35 (BDGL_001218); epsilon-lactone hydrolase: bah (BDGL_000404).
  Adipyl-CoA => 5-Carboxy-2-pentenoyl-CoA. Adipyl-CoA + FAD <=> 5-Carboxy-2-pentenoyl-CoA + FADH2 (R06943, EC 1.3.99.-). Catalysed by acyl-CoA dehydrogenase: dcaA (BDGL_000725), dcaA (BDGL_000736).
  5-Carboxy-2-pentenoyl-CoA => (3S)-3-Hydroxyadipyl-CoA. 5-Carboxy-2-pentenoyl-CoA + H2O <=> (3S)-3-Hydroxyadipyl-CoA (R06942, EC 4.2.1.17). Catalysed by enoyl-CoA hydratase: paaF (BDGL_000688), fadB1 (BDGL_003033), dcaE (BDGL_000735); 3-hydroxyacyl-CoA dehydrogenase / enoyl-CoA hydratase / 3-hydroxybutyryl-CoA epimerase: fadJ (BDGL_002315); 3-hydroxyacyl-CoA dehydrogenase / enoyl-CoA hydratase / 3-hydroxybutyryl-CoA epimerase / enoyl-CoA isomerase: fadB (BDGL_003212).
  (3S)-3-Hydroxyadipyl-CoA => 3-Oxoadipyl-CoA. (3S)-3-Hydroxyadipyl-CoA + NAD+ <=> 3-Oxoadipyl-CoA + NADH + H+ (R06941, EC 1.1.1.35). Catalysed by 3-hydroxyacyl-CoA dehydrogenase / enoyl-CoA hydratase / 3-hydroxybutyryl-CoA epimerase: fadJ; 3-hydroxyacyl-CoA dehydrogenase / enoyl-CoA hydratase / 3-hydroxybutyryl-CoA epimerase / enoyl-CoA isomerase: fadB.
  Cyclohexane => Cyclohexanol. Cyclohexane + Oxygen + NADH + H+ <=> Cyclohexanol + NAD+ + H2O (R06945, EC 1.14.15.3). Catalysed by alkane 1-monooxygenase: alkM (BDGL_001009).

Compounds on the reference map, across all species:
Cyclohexanone; Cyclohexylamine; Cyclohexanol; 2-Hydroxycyclohexan-1-one; N-(6-Aminohexanoyl)-6-aminohexanoate; epsilon-Caprolactone; 3-Oxoadipyl-CoA; 6-Aminohexanoate; Cyclohexylsulfamate; 6-Hydroxyhexan-6-olide; trans-1,2-Cyclohexanediol; 1,8-Diazacyclotetradecane-2,9-dione; Adipate semialdehyde; 6-Hydroxyhexanoic acid; Adipate; Cyclohexane-1,2-dione; epsilon-Caprolactam; Cyclohexane; N-Cyclohexylformamide; Cyclohexyl isocyanide; cis-1,2-Cyclohexanediol; Adipyl-CoA; 5-Carboxy-2-pentenoyl-CoA; (3S)-3-Hydroxyadipyl-CoA; [N-(6-Aminohexanoyl)]n; 6-Aminohexanoate cyclic oligomer

Related pathways:
  Benzoate degradation
